Pathway: Pyruvate metabolism - Xenopus tropicalis (tropical clawed frog)
KEGG pathway xtr00620
Organism: Xenopus tropicalis (tropical clawed frog) (Eukaryotes > Animals > Amphibians > Anura)
Genes are placed on KEGG's reference pathway by orthology. The organism may not use every step.
Class: Metabolism > Carbohydrate metabolism

## Pyruvate oxidation, pyruvate => acetyl-CoA (module M00307, complete in this genome)
1) Pyruvate + Thiamin diphosphate => 2-(alpha-Hydroxyethyl)thiamine diphosphate. Pyruvate + Thiamin diphosphate <=> 2-(alpha-Hydroxyethyl)thiamine diphosphate + CO2 (R00014, EC 1.2.4.1). Catalysed by pyruvate dehydrogenase E1 component subunit alpha: pdha1 (549826); pyruvate dehydrogenase E1 component subunit beta: pdhb (548966).
2) 2-(alpha-Hydroxyethyl)thiamine diphosphate + Enzyme N6-(lipoyl)lysine <=> [Dihydrolipoyllysine-residue acetyltransferase] S-acetyldihydrolipoyllysine + Thiamin diphosphate (R03270, EC 1.2.4.1). Catalysed by pyruvate dehydrogenase E1 component subunit alpha: pdha1; pyruvate dehydrogenase E1 component subunit beta: pdhb.
3) [Dihydrolipoyllysine-residue acetyltransferase] S-acetyldihydrolipoyllysine <=> Acetyl-CoA + Enzyme N6-(dihydrolipoyl)lysine. Acetyl-CoA + Enzyme N6-(dihydrolipoyl)lysine <=> CoA + [Dihydrolipoyllysine-residue acetyltransferase] S-acetyldihydrolipoyllysine (R02569, EC 2.3.1.12). Catalysed by pyruvate dehydrogenase E2 component (dihydrolipoyllysine-residue acetyltransferase): dlat (549074).
Alternative to steps 1-3: Pyruvate => Acetyl-CoA. Pyruvate + CoA + NAD+ <=> Acetyl-CoA + CO2 + NADH + H+ (R00209, EC 1.2.1.104). Catalysed by pyruvate dehydrogenase E1 component subunit alpha: pdha1; pyruvate dehydrogenase E1 component subunit beta: pdhb; dihydrolipoyl dehydrogenase: dld (100485480); pyruvate dehydrogenase E2 component (dihydrolipoyllysine-residue acetyltransferase): dlat.
4) Enzyme N6-(dihydrolipoyl)lysine <=> Enzyme N6-(lipoyl)lysine. Enzyme N6-(dihydrolipoyl)lysine + NAD+ <=> Enzyme N6-(lipoyl)lysine + NADH + H+ (R07618, EC 1.8.1.4). Catalysed by dihydrolipoyl dehydrogenase: dld.

## Further reactions
(S)-Malate <=> Pyruvate + CO2. (S)-Malate + NADP+ <=> Pyruvate + CO2 + NADPH + H+ (R00216, EC 1.1.1.40). Catalysed by malate dehydrogenase (oxaloacetate-decarboxylating)(NADP+): me3 (100135099), me1 (100489590).
Oxaloacetate <=> (S)-Malate. (S)-Malate + NAD+ <=> Oxaloacetate + NADH + H+ (R00342, EC 1.1.1.37). Catalysed by malate dehydrogenase: mdh1 (448318); malate dehydrogenase: mdh2 (496892).
Phosphoenolpyruvate => Pyruvate. ATP + Pyruvate <=> ADP + Phosphoenolpyruvate (R00200, EC 2.7.1.40). Catalysed by pyruvate kinase: pkm (549224); pyruvate kinase isozymes R/L: pklr (100380137).
Acetyl phosphate => Acetate. Acetyl phosphate + H2O <=> Acetate + Orthophosphate (R00317, EC 3.6.1.7). Catalysed by acylphosphatase: 101733443, acyp2 (548511), acyp1 (548914).
Acetyl-CoA => Acetate. Acetyl-CoA + H2O <=> CoA + Acetate (R00227, EC 3.1.2.1). Catalysed by acetyl-CoA hydrolase: acot12 (100170471).
Acetate <=> Acetyl adenylate. ATP + Acetate <=> Diphosphate + Acetyl adenylate (R00316, EC 6.2.1.1). Catalysed by acetyl-CoA synthetase: acss1 (100485894), acss2 (100486264), acss2.2 (100492069).
Acetyl adenylate <=> Acetyl-CoA. Acetyl adenylate + CoA <=> AMP + Acetyl-CoA (R00236, EC 6.2.1.1). Catalysed by acetyl-CoA synthetase: acss1, acss2, acss2.2.
Acetyl-CoA => Acetoacetyl-CoA. 2 Acetyl-CoA <=> CoA + Acetoacetyl-CoA (R00238, EC 2.3.1.9). Catalysed by acetyl-CoA C-acetyltransferase: acat2 (394562), acat1 (594960).
(S)-Malate <=> Pyruvate. (S)-Malate + NAD+ <=> Pyruvate + CO2 + NADH + H+ (R00214, EC 1.1.1.38). Catalysed by malate dehydrogenase (oxaloacetate-decarboxylating): me2 (548395).
Pyruvate => Oxaloacetate. ATP + Pyruvate + HCO3- <=> ADP + Orthophosphate + Oxaloacetate (R00344, EC 6.4.1.1). Catalysed by pyruvate carboxylase: pc (100125118).
Acetyl-CoA => Malonyl-CoA. ATP + Acetyl-CoA + HCO3- <=> ADP + Orthophosphate + Malonyl-CoA (R00742, EC 6.4.1.2). Catalysed by acetyl-CoA carboxylase / biotin carboxylase 2: acacb (100192373); acetyl-CoA carboxylase / biotin carboxylase 1: acaca (100495654).
(R)-Lactate => Pyruvate. (R)-Lactate + 2 Ferricytochrome c <=> Pyruvate + 2 Ferrocytochrome c + 2 H+ (R00197, EC 1.1.2.4). Catalysed by D-lactate dehydrogenase (cytochrome): ldhd (100495564).
Phosphoenolpyruvate => Pyruvate. Nucleoside triphosphate + Pyruvate <=> NDP + Phosphoenolpyruvate (R02320, EC 2.7.1.40). Catalysed by pyruvate kinase: pkm; pyruvate kinase isozymes R/L: pklr.
Oxaloacetate <=> Phosphoenolpyruvate. GTP + Oxaloacetate <=> GDP + Phosphoenolpyruvate + CO2 (R00431, EC 4.1.1.32). Catalysed by phosphoenolpyruvate carboxykinase (GTP): pck2 (394790), pck1 (733907).
Oxaloacetate <=> Phosphoenolpyruvate. ITP + Oxaloacetate <=> IDP + Phosphoenolpyruvate + CO2 (R00726, EC 4.1.1.32). Catalysed by phosphoenolpyruvate carboxykinase (GTP): pck2, pck1.
(S)-Malate <=> Fumarate. (S)-Malate <=> Fumarate + H2O (R01082, EC 4.2.1.2). Catalysed by fumarate hydratase, class II: fh (100491219).
(S)-Lactate <=> Pyruvate. (S)-Lactate + NAD+ <=> Pyruvate + NADH + H+ (R00703, EC 1.1.1.27). Catalysed by L-lactate dehydrogenase: ldhb (394477), ldha (394758).
Ethanol <=> Acetaldehyde. Ethanol + NADP+ <=> Acetaldehyde + NADPH + H+ (R00746, EC 1.1.1.2). Catalysed by alcohol dehydrogenase (NADP+): akr1a1 (548891).
Acetaldehyde <=> Acetate. Acetaldehyde + NAD+ + H2O <=> Acetate + NADH + H+ (R00710, EC 1.2.1.3). Catalysed by aldehyde dehydrogenase (NAD+): aldh1b1 (100498540), aldh2 (448267), aldh3a2 (549291), aldh16a1 (733905); aldehyde dehydrogenase family 9 member A1: aldh9a1 (448752); aldehyde dehydrogenase family 7 member A1: aldh7a1 (549131).
Ethanol <=> Acetaldehyde. Ethanol + NAD+ <=> Acetaldehyde + NADH + H+ (R00754, EC 1.1.1.1). Catalysed by S-(hydroxymethyl)glutathione dehydrogenase / alcohol dehydrogenase: adh5 (497007); alcohol dehydrogenase 1/7: 100486839, adh7 (100487608), 100487777, adh1 (496861), adh6 (496906), adh1b (496916), adh1c (594969); alcohol dehydrogenase 4: adh4 (100488250).
(R)-S-Lactoylglutathione => (R)-Lactate. (R)-S-Lactoylglutathione + H2O <=> Glutathione + (R)-Lactate (R01736, EC 3.1.2.6). Catalysed by hydroxyacylglutathione hydrolase: hagh (100216043).
(R)-Lactaldehyde <=> Methylglyoxal. (R)-Lactaldehyde + NAD+ <=> Methylglyoxal + NADH + H+ (R02527, EC 1.1.1.79). Catalysed by glyoxylate/hydroxypyruvate reductase: grhpr.2 (493279), 594879, grhpr (780243).
(R)-S-Lactoylglutathione <=> Methylglyoxal. (R)-S-Lactoylglutathione <=> Glutathione + Methylglyoxal (R02530, EC 4.4.1.5). Catalysed by lactoylglutathione lyase: glo1 (594942).

## Modules complete in this genome
Pyruvate oxidation, pyruvate => acetyl-CoA (M00307)
